One subsystem of Hypericibacter-adhaerens (paromita98/RECONSTRUCTION-OF-GENOME-SCALE-METABOLIC-MODEL), a genome-scale metabolic model of Hypericibacter adhaerens: 33 reactions and 17 genes.

1. ATP phosphohydrolase (protein-secreting), EC 7.1.2.2, 3.6.3.14
   H2O + ATP => Phosphate + H+ + ADP  (cytosol)
   Genes: NZ_CP042582_1_5217949_5216423 or NZ_CP042582_1_1174458_1175528 or NZ_CP042582_1_1185364_1184279 or NZ_CP042582_1_1493488_1494483 or NZ_CP042582_1_2163517_2164590 or NZ_CP042582_1_2177406_2176384 or NZ_CP042582_1_2292031_2292870 or NZ_CP042582_1_2459916_2458855 or NZ_CP042582_1_2898009_2897002 or NZ_CP042582_1_3239736_3238672 or NZ_CP042582_1_3393399_3392464 or NZ_CP042582_1_3405335_3406087 or NZ_CP042582_1_4635718_4634663 or NZ_CP042582_1_4856798_4857874 or NZ_CP042582_1_5208186_5207281 or NZ_CP042582_1_5802232_5801198

2. ATP:2'-deoxy-5-hydroxymethylcytidine-5'-diphosphate phosphotransferase, EC 2.7.4.6
   ATP + 2'-Deoxy-5-hydroxymethylcytidine-5'-diphosphate <=> ADP + 2'-Deoxy-5-hydroxymethylcytidine-5'-triphosphate  (cytosol)
   Genes: NZ_CP042582_1_3481555_3481136

3. ATP:UDP phosphotransferase, EC 2.7.4.6
   ATP + UDP <=> ADP + UTP  (cytosol)
   Genes: NZ_CP042582_1_3481555_3481136

4. UTP phosphohydrolase, EC 3.6.1.15
   H2O + UTP => Phosphate + H+ + UDP  (cytosol)

5. ATP:GDP phosphotransferase, EC 2.7.4.6
   ATP + GDP <=> ADP + GTP  (cytosol)
   Genes: NZ_CP042582_1_3481555_3481136

6. GTP phosphohydrolase (vesicle-releasing), EC 3.6.1.15
   H2O + GTP => Phosphate + H+ + GDP  (cytosol)

7. Thiamin diphosphate phosphohydrolase, EC 3.6.1.15
   H2O + TPP => Phosphate + 2 H+ + Thiamine phosphate  (cytosol)

8. ATP:dTMP phosphotransferase, EC 2.7.4.12, 2.7.4.13, 2.7.4.9
   H+ + ATP + dTMP <=> ADP + dTDP  (cytosol)

9. ATP:dTDP phosphotransferase, EC 2.7.4.6
   ATP + dTDP <=> ADP + TTP  (cytosol)
   Genes: NZ_CP042582_1_3481555_3481136

10. NUCLEOSIDE-TRIPHOSPHATASE-RXN, EC 3.6.1.15
   H2O + TTP => Phosphate + H+ + dTDP  (cytosol)

11. ATP:dUMP phosphotransferase, EC 2.7.4.12, 2.7.4.13, 2.7.4.9
   H+ + ATP + dUMP <=> ADP + dUDP  (cytosol)

12. ATP:dUDP phosphotransferase, EC 2.7.4.6
   ATP + dUDP <=> ADP + dUTP  (cytosol)
   Genes: NZ_CP042582_1_3481555_3481136

13. dUTP nucleotidohydrolase, EC 3.6.1.15
   H2O + dUTP => Phosphate + H+ + dUDP  (cytosol)

14. nucleoside-triphosphatase (XTP), EC 3.6.1.15
   H2O + XTP => Phosphate + H+ + XDP  (cytosol)

15. ATP:nucleoside-diphosphate phosphotransferase, EC 2.7.4.6
   ATP + NDP <=> ADP + NTP  (cytosol)
   Genes: NZ_CP042582_1_3481555_3481136

16. NTP phosphohydrolase, EC 3.6.1.15
   H2O + NTP => Phosphate + H+ + NDP  (cytosol)

17. CTP phosphohydrolase, EC 3.6.1.15
   H2O + CTP => Phosphate + H+ + CDP  (cytosol)

18. ATP:CDP phosphotransferase, EC 2.7.4.6
   ATP + CDP <=> ADP + CTP  (cytosol)
   Genes: NZ_CP042582_1_3481555_3481136

19. 2'-Deoxycytidine diphosphate:oxidized-thioredoxin 2'-oxidoreductase, EC 1.17.4.1
   CDP + trdrd => H2O + dCDP + trdox  (cytosol)

20. ATP:dCDP phosphotransferase, EC 2.7.4.6
   ATP + dCDP <=> ADP + dCTP  (cytosol)
   Genes: NZ_CP042582_1_3481555_3481136

21. nucleoside triphosphate phosphohydrolase, EC 3.6.1.15
   H2O + dCTP => Phosphate + H+ + dCDP  (cytosol)

22. 2'-Deoxyribonucleoside diphosphate:oxidized-thioredoxin 2'-oxidoreductase, EC 1.17.4.1
   H2O + trdox + 2'-Deoxyribonucleoside diphosphate <=> trdrd + Ribonucleoside diphosphate  (cytosol)

23. 2'-Deoxyadenosine 5'-diphosphate:oxidized-thioredoxin 2'-oxidoreductase, EC 1.17.4.1
   ADP + trdrd => H2O + dADP + trdox  (cytosol)

24. ATP:dADP phosphotransferase, EC 2.7.4.6
   ATP + dADP <=> ADP + dATP  (cytosol)
   Genes: NZ_CP042582_1_3481555_3481136

25. nucleoside triphosphate phosphohydrolase, EC 3.6.1.15
   H2O + dATP => Phosphate + H+ + dADP  (cytosol)

26. 2'-Deoxyguanosine 5'-diphosphate:oxidized-thioredoxin 2'-oxidoreductase, EC 1.17.4.1
   GDP + trdrd => H2O + dGDP + trdox  (cytosol)

27. ATP:dGDP phosphotransferase, EC 2.7.4.6
   ATP + dGDP <=> ADP + dGTP  (cytosol)
   Genes: NZ_CP042582_1_3481555_3481136

28. nucleoside triphosphate phosphohydrolase, EC 3.6.1.15
   H2O + dGTP => Phosphate + H+ + dGDP  (cytosol)

29. 2'-Deoxyuridine 5'-diphosphate:oxidized-thioredoxin 2'-oxidoreductase, EC 1.17.4.1
   UDP + trdrd => H2O + dUDP + trdox  (cytosol)

30. ITP phosphohydrolase, EC 3.6.1.15
   H2O + ITP => Phosphate + H+ + IDP  (cytosol)

31. ATP:IDP phosphotransferase, EC 2.7.4.6
   ATP + IDP <=> ADP + ITP  (cytosol)
   Genes: NZ_CP042582_1_3481555_3481136

32. ATP:dIDP phosphotransferase, EC 2.7.4.6
   ATP + dIDP <=> ADP + dITP  (cytosol)
   Genes: NZ_CP042582_1_3481555_3481136

33. nucleoside-triphosphatase (dITP), EC 3.6.1.15
   H2O + dITP => Phosphate + H+ + dIDP  (cytosol)

Subsystem: pyrimidine deoxyribonucleotides de novo biosynthesis IV